Pathway: Non-homologous end-joining - Sphingopyxis indica
KEGG pathway sina03450
Organism: Sphingopyxis indica (Prokaryotes > Bacteria > Alphaproteobacteria > Sphingopyxis)
Derived from the reference map by orthology, which does not show that the pathway is active here.
Only part of this genome's gene assignments is listed here.
Class: Genetic Information Processing > Replication and repair

[Genes]
- ligD (KNJ79_17280): DNA ligase D [K01971; EC 6.5.1.1]
- KNJ79_17275: Ku protein [K10979]
